Transport, Outer Membrane Porin in Halanaerobium kushneri ATCC 700103
Subsystem of EMBL GEMs Halanaerobium kushneri ATCC 700103, a genome-scale metabolic model of Halanaerobium kushneri ATCC 700103. It holds 61 reactions and 1 gene.
The model file names no subsystems; reactions are grouped by the subsystem or pathway that their identifiers have in BiGG, VMH, KEGG or MetaCyc, so a group may be only a fragment of its pathway.

1. 23cAMP transport via diffusion (extracellular to periplasm) (23CAMPtex)
   2',3'-Cyclic AMP [extracellular space] <=> 2',3'-Cyclic AMP [periplasm]

2. 23cCMP transport via diffusion (extracellular to periplasm) (23CCMPtex)
   2',3'-Cyclic CMP [extracellular space] <=> 2',3'-Cyclic CMP [periplasm]

3. 23cGMP transport via diffusion (extracellular to periplasm) (23CGMPtex)
   2',3'-Cyclic GMP [extracellular space] <=> 2',3'-Cyclic GMP [periplasm]

4. 23cUMP transport via diffusion (extracellular to periplasm) (23CUMPtex)
   2',3'-Cyclic UMP [extracellular space] <=> 2',3'-Cyclic UMP [periplasm]

5. 3 hydroxyphenylacetic acid transport via diffusion extracellular to periplasm (3hoxpactex)
   3 Hydroxyphenylacetic acid [extracellular space] <=> 3 Hydroxyphenylacetic acid [periplasm]

6. LalaDgluMdap (tripeptide) transport via diffusion (extracellular to periplasm) (3PEPTtex)
   L-alanine-D-glutamate-meso-2,6-diaminoheptanedioate [extracellular space] <=> L-alanine-D-glutamate-meso-2,6-diaminoheptanedioate [periplasm]

7. N-Acetyl-D-glucosamine transport via diffusion (extracellular to periplasm) (ACGAtex)
   N-Acetyl-D-glucosamine [extracellular space] <=> N-Acetyl-D-glucosamine [periplasm]

8. N-acetylmuramate transport via diffusion (extracellular to periplasm) (ACMUMtex)
   N-Acetylmuramate [extracellular space] => N-Acetylmuramate [periplasm]

9. Acetate transport via diffusion (extracellular to periplasm) (ACtex)
   Acetate [extracellular space] <=> Acetate [periplasm]
   Genes: WP_076544483.1

10. Adenine transport via diffusion (extracellular to periplasm) (ADEtex)
   Adenine [extracellular space] <=> Adenine [periplasm]

11. D-alanyl-D-alanine (DalaDala) transport via diffusion (extracellular to periplasm) (ALAALAtex)
   D-Alanyl-D-alanine [extracellular space] <=> D-Alanyl-D-alanine [periplasm]

12. GlcNAc-anhMurNAc transport via diffusion (extracellular to periplasm) (ANHGMtex)
   N-Acetyl-D-glucosamine(anhydrous)N-Acetylmuramic acid [extracellular space] <=> N-Acetyl-D-glucosamine(anhydrous)N-Acetylmuramic acid [periplasm]

13. L-aspartate transport via diffusion (extracellular to periplasm) (ASPtex)
   L-Aspartate [extracellular space] <=> L-Aspartate [periplasm]

14. Butyrate transport via diffusion (extracellular to periplasm) (BUTtex)
   Butyrate (n-C4:0) [extracellular space] <=> Butyrate (n-C4:0) [periplasm]
   Genes: WP_076544483.1

15. Calcium (Ca+2) transport via diffusion (extracellular to periplasm) (CA2tex), EC 3.6.3.8
   Calcium [extracellular space] <=> Calcium [periplasm]
   Genes: WP_076544483.1

16. Cadmium (Cd+2) transport via diffusion (extracellular to periplasm) (CD2tex)
   Cadmium [extracellular space] <=> Cadmium [periplasm]
   Genes: WP_076544483.1

17. Chloride (Cl-1) transport via diffusion (extracellular to periplasm) (CLtex)
   Chloride [extracellular space] <=> Chloride [periplasm]
   Genes: WP_076544483.1

18. CO2 transport via diffusion (extracellular to periplasm) (CO2tex)
   CO2 [extracellular space] <=> CO2 [periplasm]
   Genes: WP_076544483.1

19. Cobalt (Co+2) transport via diffusion (extracellular to periplasm) (COBALT2tex)
   Co2+ [extracellular space] <=> Co2+ [periplasm]
   Genes: WP_076544483.1

20. Copper (Cu+2) transport via diffusion (extracellular to periplasm) (CU2tex)
   Cu2+ [extracellular space] <=> Cu2+ [periplasm]
   Genes: WP_076544483.1

21. D-Alanine transport via diffusion (extracellular to periplasm) (DALAtex)
   D-Alanine [extracellular space] <=> D-Alanine [periplasm]

22. Ethanol transport via diffusion (extracellular to periplasm) (ETOHtex)
   Ethanol [extracellular space] <=> Ethanol [periplasm]
   Genes: WP_076544483.1

23. Iron (II) transport via diffusion (extracellular to periplasm) (FE2tex)
   Fe2+ [extracellular space] <=> Fe2+ [periplasm]
   Genes: WP_076544483.1

24. Iron (III) transport via diffusion (extracellular to periplasm) (FE3tex)
   Fe3+ [extracellular space] <=> Fe3+ [periplasm]
   Genes: WP_076544483.1

25. Formate transport via diffusion (extracellular to periplasm) (FORtex)
   Formate [extracellular space] <=> Formate [periplasm]
   Genes: WP_076544483.1

26. Glycerophoglycerol transport via diffusion (extracellular to periplasm) (G3PGtex)
   Glycerophosphoglycerol [extracellular space] <=> Glycerophosphoglycerol [periplasm]

27. D-galactose transport via diffusion (extracellular to periplasm) (GALtex)
   D-Galactose [extracellular space] <=> D-Galactose [periplasm]

28. D-galacturonate transport via diffusion (extracellular to periplasm) (GALURtex)
   D-Galacturonate [extracellular space] <=> D-Galacturonate [periplasm]
   Genes: WP_076544483.1

29. D-glucuronat transport via diffusion (extracellular to periplasm) (GLCURtex)
   D-Glucuronate [extracellular space] <=> D-Glucuronate [periplasm]
   Genes: WP_076544483.1

30. Glycerol transport via diffusion (extracellular to periplasm) (GLYCtex)
   Glycerol [extracellular space] <=> Glycerol [periplasm]
   Genes: WP_076544483.1

31. Guanosine transport via diffusion (extracellular to periplasm) (GSNtex)
   Guanosine [extracellular space] <=> Guanosine [periplasm]

32. H2O transport via diffusion (extracellular to periplasm) (H2Otex)
   H2O [extracellular space] <=> H2O [periplasm]
   Genes: WP_076544483.1 (can also be spontaneous)

33. Hydrogen transport via diffusion (extracellular to periplasm) (H2tex)
   H2 [extracellular space] <=> H2 [periplasm]
   Genes: WP_076544483.1

34. Proton transport via diffusion (extracellular to periplasm) (Htex)
   H+ [extracellular space] <=> H+ [periplasm]
   Genes: WP_076544483.1

35. Hypoxanthine transport via diffusion (extracellular to periplasm) (HYXNtex)
   Hypoxanthine [extracellular space] <=> Hypoxanthine [periplasm]
   Genes: WP_076544483.1

36. L-isoleucine transport via diffusion (extracellular to periplasm) (ILEtex)
   L-Isoleucine [extracellular space] <=> L-Isoleucine [periplasm]
   Genes: WP_076544483.1

37. Potassium transport via diffusion (extracellular to periplasm) (Ktex)
   Potassium [extracellular space] <=> Potassium [periplasm]
   Genes: WP_076544483.1

38. Lactose transport via diffusion (extracellular to periplasm) (LCTStex)
   Lactose [extracellular space] <=> Lactose [periplasm]

39. L-leucine transport via diffusion (extracellular to periplasm) (LEUtex)
   L-Leucine [extracellular space] <=> L-Leucine [periplasm]
   Genes: WP_076544483.1

40. L-Lyxose transport via diffusion (extracellular to periplasm) (LYXtex)
   L-Lyxose [extracellular space] <=> L-Lyxose [periplasm]

41. Methanol transport via diffusion (extracellular to periplasm) (MEOHtex)
   Methanol [extracellular space] <=> Methanol [periplasm]
   Genes: WP_076544483.1

42. Magnesium (Mg+2) transport via diffusion (extracellular to periplasm) (MG2tex)
   Magnesium [extracellular space] <=> Magnesium [periplasm]
   Genes: WP_076544483.1

43. Manganese (Mn+2) transport via diffusion (extracellular to periplasm) (MNtex)
   Mn2+ [extracellular space] <=> Mn2+ [periplasm]
   Genes: WP_076544483.1

44. Methanesulfonate transport via diffusion (extracellular to periplasm) (MSO3tex)
   Methanesulfonate [extracellular space] <=> Methanesulfonate [periplasm]
   Genes: WP_076544483.1

45. Nitrious oxide transport via diffusion (extracellular to periplasm) (N2Otex)
   Nitrous oxide [extracellular space] <=> Nitrous oxide [periplasm]

46. Sodium transport via diffusion (extracellular to periplasm) (NAtex)
   Sodium [extracellular space] <=> Sodium [periplasm]
   Genes: WP_076544483.1

47. Ammonia transport via diffusion (extracellular to periplasm) (NH4tex)
   Ammonium [extracellular space] <=> Ammonium [periplasm]
   Genes: WP_076544483.1 (can also be spontaneous)

48. Nickel transport via diffusion (extracellular to periplasm) (NI2tex)
   Nickel [extracellular space] <=> Nickel [periplasm]
   Genes: WP_076544483.1

49. Nitrite transport via diffusion (extracellular to periplasm) (NO2tex)
   Nitrite [extracellular space] <=> Nitrite [periplasm]
   Genes: WP_076544483.1

50. Nitrate transport via diffusion (extracellular to periplasm) (NO3tex)
   Nitrate [extracellular space] <=> Nitrate [periplasm]
   Genes: WP_076544483.1

51. Phosphate transport via diffusion (extracellular to periplasm) (PItex)
   Phosphate [extracellular space] <=> Phosphate [periplasm]
   Genes: WP_076544483.1

52. Propionate transport via diffusion (PPAtex)
   Propionate (n-C3:0) [extracellular space] <=> Propionate (n-C3:0) [periplasm]
   Genes: WP_076544483.1

53. Putrescine transport via diffusion (extracellular to periplasm) (PTRCtex)
   Putrescine [extracellular space] <=> Putrescine [periplasm]

54. Pyruvate transport via diffusion (extracellular to periplasm) (PYRtex)
   Pyruvate [extracellular space] <=> Pyruvate [periplasm]
   Genes: WP_076544483.1

55. Ribose transport via diffusion (extracellular to periplasm) (RIBtex)
   D-Ribose [extracellular space] <=> D-Ribose [periplasm]

56. Sulfate transport via diffusion (extracellular to periplasm) (SO4tex)
   Sulfate [extracellular space] <=> Sulfate [periplasm]
   Genes: WP_076544483.1

57. Sucrose transport transport via diffusion (extracellular to periplasm) (SUCRtex)
   Sucrose [extracellular space] <=> Sucrose [periplasm]

58. Taurine transport via diffusion (extracellular to periplasm) (TAURtex)
   Taurine [extracellular space] <=> Taurine [periplasm]
   Genes: WP_076544483.1

59. L-valine transport via diffusion (extracellular to periplasm) (VALtex)
   L-Valine [extracellular space] <=> L-Valine [periplasm]
   Genes: WP_076544483.1

60. D-xylose transport via diffusion (extracellular to periplasm) (XYLtex)
   D-Xylose [extracellular space] <=> D-Xylose [periplasm]

61. Zinc (Zn+2) transport via diffusion (extracellular to periplasm) (Zn2tex)
   Zinc [extracellular space] <=> Zinc [periplasm]
   Genes: WP_076544483.1